Organism: Thermosinus carboxydivorans Nor1. Proteins placed by automatic annotation (unreviewed entries).

Sub-pathway: selenocysteinyl-tRNA(Sec) from L-seryl-tRNA(Sec) (bacterial route)
Step 1 of 1: L-seryl-tRNA(Sec) selenium transferase (EC 2.9.1.1). Genes: selA (TcarDRAFT_0894, A1HSM2)
  L-seryl-tRNA(Sec) + selenophosphate + H(+) = L-selenocysteinyl-tRNA(Sec) + phosphate [RHEA:22728]

Pathway: selenocysteinyl-tRNA(Sec) biosynthesis (aminoacyl-trna biosynthesis) in Thermosinus carboxydivorans Nor1.
